# RNA processing > pre-mRNA splicing > spliceosome-associated non-snRNP factor activities > splicing factor (RS31/40/41)

Organism: Trifolium pratense
Source: MapMan bin assignment (PLAZA 5.0)

Genes assigned to this bin (3):
- TPR.G15897
- TPR.G17412
- TPR.G17598

Identifier: 16.2.6.3
Parent bin: RNA processing > pre-mRNA splicing > spliceosome-associated non-snRNP factor activities
